Glycine, serine and threonine metabolism - Spiribacter roseus
KEGG pathway sros00260
Organism: Spiribacter roseus (Prokaryotes > Bacteria > other Gammaproteobacteria > Spiribacter)
Projected from a reference pathway through KEGG orthologs, so not all of it need apply to this organism.
Class: Metabolism > Amino acid metabolism

[Threonine biosynthesis, aspartate => homoserine => threonine (module M00018, complete in this genome)]
1. L-Aspartate => 4-Phospho-L-aspartate. ATP + L-Aspartate <=> ADP + 4-Phospho-L-aspartate (R00480, EC 2.7.2.4). Catalysed by aspartate kinase: BBH56_03430.
2. 4-Phospho-L-aspartate => L-Aspartate 4-semialdehyde. L-Aspartate 4-semialdehyde + Orthophosphate + NADP+ <=> 4-Phospho-L-aspartate + NADPH + H+ (R02291, EC 1.2.1.11). Catalysed by aspartate-semialdehyde dehydrogenase: BBH56_06485.
3. L-Aspartate 4-semialdehyde <=> L-Homoserine. L-Homoserine + NAD+ <=> L-Aspartate 4-semialdehyde + NADH + H+ (R01773, EC 1.1.1.3). Catalysed by homoserine dehydrogenase: BBH56_04195. Alternatively: L-Homoserine + NADP+ <=> L-Aspartate 4-semialdehyde + NADPH + H+ (R01775, EC 1.1.1.3). Catalysed by homoserine dehydrogenase: BBH56_04195.
4. L-Homoserine => O-Phospho-L-homoserine. ATP + L-Homoserine <=> ADP + O-Phospho-L-homoserine (R01771, EC 2.7.1.39). Catalysed by phosphoserine / homoserine phosphotransferase: BBH56_05500.
5. O-Phospho-L-homoserine => L-Threonine. O-Phospho-L-homoserine + H2O <=> L-Threonine + Orthophosphate (R01466, EC 4.2.3.1). Catalysed by threonine synthase: BBH56_04190.

[Serine biosynthesis, glycerate-3P => serine (module M00020, complete in this genome)]
1. 3-Phospho-D-glycerate <=> 3-Phosphonooxypyruvate. 3-Phospho-D-glycerate + NAD+ <=> 3-Phosphonooxypyruvate + NADH + H+ (R01513, EC 1.1.1.95). Catalysed by D-3-phosphoglycerate dehydrogenase / 2-oxoglutarate reductase: BBH56_02600.
2. 3-Phosphonooxypyruvate <=> O-Phospho-L-serine. O-Phospho-L-serine + 2-Oxoglutarate <=> 3-Phosphonooxypyruvate + L-Glutamate (R04173, EC 2.6.1.52). Catalysed by phosphoserine aminotransferase: BBH56_02595.
3. O-Phospho-L-serine => L-Serine. O-Phospho-L-serine + H2O <=> L-Serine + Orthophosphate (R00582, EC 3.1.3.3). Catalysed by phosphoserine phosphatase: BBH56_06355; phosphoserine / homoserine phosphotransferase: BBH56_05500.

[Betaine biosynthesis, choline => betaine (module M00555, complete in this genome)]
1. Choline => Betaine aldehyde. Choline + Acceptor <=> Betaine aldehyde + Reduced acceptor (R01025, EC 1.1.99.1). Catalysed by choline dehydrogenase: BBH56_08025.
2. Betaine aldehyde => Betaine. Betaine aldehyde + NAD+ + H2O <=> Betaine + NADH + 2 H+ (R02565, EC 1.2.1.8). Catalysed by betaine-aldehyde dehydrogenase: BBH56_08020. Alternatively: Betaine aldehyde + NADP+ + H2O <=> Betaine + NADPH + 2 H+ (R02566, EC 1.2.1.8). Catalysed by betaine-aldehyde dehydrogenase: BBH56_08020.

[Ectoine biosynthesis, aspartate => ectoine (module M00033, partly present)]
1. L-Aspartate => 4-Phospho-L-aspartate. Reaction R00480 (BBH56_03430), as in step 1 of module M00018.
2. 4-Phospho-L-aspartate => L-Aspartate 4-semialdehyde. Reaction R02291 (BBH56_06485), as in step 2 of module M00018.
3. L-Aspartate 4-semialdehyde => L-2,4-Diaminobutanoate. Reaction R06977. No gene is listed for this step.
4. L-2,4-Diaminobutanoate => N(gamma)-Acetyldiaminobutyrate. L-2,4-Diaminobutanoate + Acetyl-CoA <=> N(gamma)-Acetyldiaminobutyrate + CoA (R06978, EC 2.3.1.178). Catalysed by L-2,4-diaminobutyric acid acetyltransferase: BBH56_06155.
5. N(gamma)-Acetyldiaminobutyrate => Ectoine. N(gamma)-Acetyldiaminobutyrate <=> H2O + Ectoine (R06979, EC 4.2.1.108). Catalysed by L-ectoine synthase: ectC (BBH56_06160).

[Further reactions]
  Glycine <=> L-Serine. 5,10-Methylenetetrahydrofolate + Glycine + H2O <=> Tetrahydrofolate + L-Serine (R00945, EC 2.1.2.1). Catalysed by glycine hydroxymethyltransferase: glyA (BBH56_01475).
  L-Serine => Pyruvate. L-Serine <=> Pyruvate + Ammonia (R00220, EC 4.3.1.19). Catalysed by threonine dehydratase: BBH56_08225.
  Betaine => N,N-Dimethylglycine. Betaine + L-Homocysteine <=> N,N-Dimethylglycine + L-Methionine (R02821, EC 2.1.1.5). Catalysed by betaine-homocysteine S-methyltransferase: BBH56_03220.
  Dihydrolipoylprotein => Lipoylprotein. Dihydrolipoylprotein + NAD+ <=> Lipoylprotein + NADH + H+ (R03815, EC 1.8.1.4). Catalysed by dihydrolipoyl dehydrogenase: BBH56_08865, BBH56_09025.
  Sarcosine => Betaine. 2 S-Adenosyl-L-methionine + Sarcosine <=> 2 S-Adenosyl-L-homocysteine + Betaine (R10061, EC 2.1.1.157). Catalysed by sarcosine/dimethylglycine N-methyltransferase: BBH56_02800.
  Aminoacetone => Methylglyoxal. Aminoacetone + H2O + Oxygen <=> Methylglyoxal + Ammonia + Hydrogen peroxide (R02529, EC 1.4.3.4). Catalysed by monoamine oxidase: BBH56_05030.
  L-Threonine => 2-Oxobutanoate. L-Threonine <=> 2-Oxobutanoate + Ammonia (R00996, EC 4.3.1.19). Catalysed by threonine dehydratase: BBH56_08225.
  L-Serine => Phosphatidylserine. CDP-diacylglycerol + L-Serine <=> CMP + Phosphatidylserine (R01800, EC 2.7.8.8). Catalysed by CDP-diacylglycerol---serine O-phosphatidyltransferase: BBH56_01715.
  L-Serine => L-Tryptophan. L-Serine + Indoleglycerol phosphate <=> L-Tryptophan + D-Glyceraldehyde 3-phosphate + H2O (R02722, EC 4.2.1.20). Catalysed by tryptophan synthase alpha chain: BBH56_06460; tryptophan synthase beta chain: BBH56_06465; tryptophan synthase beta chain: BBH56_05580.
  D-Glycerate <=> Hydroxypyruvate. D-Glycerate + NAD+ <=> Hydroxypyruvate + NADH + H+ (R01388, EC 1.1.1.29). Catalysed by glycerate dehydrogenase: BBH56_03870.
  D-Glycerate => 2-Phospho-D-glycerate. D-Glycerate + ATP <=> 2-Phospho-D-glycerate + ADP (R08572, EC 2.7.1.165). Catalysed by glycerate 2-kinase: BBH56_04540.
  2-Phospho-D-glycerate <=> 3-Phospho-D-glycerate (R01518, EC 5.4.2.11). Catalysed by 2,3-bisphosphoglycerate-dependent phosphoglycerate mutase: gpmA (BBH56_04065).

[Other genes on the map]
  BBH56_08360: glycine cleavage system protein H [K02437]

[Modules complete in this genome]
  Serine biosynthesis, glycerate-3P => serine (M00020)
  Threonine biosynthesis, aspartate => homoserine => threonine (M00018)
  Betaine biosynthesis, choline => betaine (M00555)
